# Glycerophospholipid metabolism - Francisella orientalis Toba 04
KEGG pathway fna00564
Organism: Francisella orientalis Toba 04 (Prokaryotes > Bacteria > other Gammaproteobacteria > Francisella)
Genes are placed on KEGG's reference pathway by orthology. The organism may not use every step.
Class: Metabolism > Lipid metabolism

## Phosphatidylethanolamine (PE) biosynthesis, PA => PS => PE (module M00093, complete in this genome)
(1) Phosphatidate => CDP-diacylglycerol. CTP + Phosphatidate <=> Diphosphate + CDP-diacylglycerol (R01799, EC 2.7.7.41). Catalysed by phosphatidate cytidylyltransferase: OOM_0214.
(2) CDP-diacylglycerol => Phosphatidylserine. CDP-diacylglycerol + L-Serine <=> CMP + Phosphatidylserine (R01800, EC 2.7.8.8). Catalysed by CDP-diacylglycerol---serine O-phosphatidyltransferase: OOM_0333.
(3) Phosphatidylserine => Phosphatidylethanolamine. Phosphatidylserine <=> Phosphatidylethanolamine + CO2 (R02055, EC 4.1.1.65). Catalysed by phosphatidylserine decarboxylase: OOM_1043.

## Further reactions
* sn-Glycero-3-phosphocholine => sn-Glycerol 3-phosphate + Choline. sn-Glycero-3-phosphocholine + H2O <=> Choline + sn-Glycerol 3-phosphate (R01030, EC 3.1.4.46). Catalysed by glycerophosphoryl diester phosphodiesterase: OOM_1209, OOM_1289.
* sn-Glycerol 3-phosphate <=> Glycerone phosphate. sn-Glycerol 3-phosphate + NAD+ <=> Glycerone phosphate + NADH + H+ (R00842, EC 1.1.1.94). Catalysed by glycerol-3-phosphate dehydrogenase (NAD(P)+): OOM_0384.
* 1-Acyl-sn-glycerol 3-phosphate => Phosphatidate. Phosphatidate + CoA <=> 1-Acyl-sn-glycerol 3-phosphate + Acyl-CoA (R02241, EC 2.3.1.51). Catalysed by 1-acyl-sn-glycerol-3-phosphate acyltransferase: OOM_1799, OOM_1800.
* sn-Glycerol 3-phosphate <=> Glycerone phosphate. sn-Glycerol 3-phosphate + NADP+ <=> Glycerone phosphate + NADPH + H+ (R00844, EC 1.1.1.94). Catalysed by glycerol-3-phosphate dehydrogenase (NAD(P)+): OOM_0384.
* sn-Glycerol 3-phosphate <=> Glycerone phosphate. sn-Glycerol 3-phosphate + FAD <=> Glycerone phosphate + FADH2 (R00848, EC 1.1.5.3). Catalysed by glycerol-3-phosphate dehydrogenase: OOM_0621.
* sn-Glycerol 3-phosphate => 1-Acyl-sn-glycerol 3-phosphate. Acyl phosphate + sn-Glycerol 3-phosphate <=> 1-Acyl-sn-glycerol 3-phosphate + Orthophosphate (R12241, EC 2.3.1.275). Catalysed by acyl phosphate:glycerol-3-phosphate acyltransferase: OOM_1297.
* sn-Glycero-3-phosphoethanolamine => Ethanolamine + sn-Glycerol 3-phosphate. sn-Glycero-3-phosphoethanolamine + H2O <=> Ethanolamine + sn-Glycerol 3-phosphate (R01470, EC 3.1.4.46). Catalysed by glycerophosphoryl diester phosphodiesterase: OOM_1209, OOM_1289.
* CDP-diacylglycerol => Phosphatidylglycerophosphate. CDP-diacylglycerol + sn-Glycerol 3-phosphate <=> CMP + Phosphatidylglycerophosphate (R01801, EC 2.7.8.5). Catalysed by CDP-diacylglycerol---glycerol-3-phosphate 3-phosphatidyltransferase: OOM_0216.
* Phosphatidylglycerol => Cardiolipin. 2 Phosphatidylglycerol <=> Cardiolipin + Glycerol (R07390, EC 2.7.8.-). Catalysed by cardiolipin synthase A/B: OOM_1552.
* CDP-diacylglycerol => Phosphatidylcholine. CDP-diacylglycerol + Choline <=> CMP + Phosphatidylcholine (R05794, EC 2.7.8.24). Catalysed by phosphatidylcholine synthase: OOM_0755.

## Modules complete in this genome
* Phosphatidylethanolamine (PE) biosynthesis, PA => PS => PE (M00093)
